# Cationic antimicrobial peptide (CAMP) resistance - Pseudomonas moorei
KEGG pathway pmor01503
Organism: Pseudomonas moorei (Prokaryotes > Bacteria > other Gammaproteobacteria > Pseudomonas)
The steps and any description are KEGG's general ones. This genome's genes are matched to them by orthology.
Class: Human Diseases > Drug resistance: antimicrobial

Interactions and regulation (reference wiring, genes placed by orthology)
* C18G peptide activates PMm318_A59200 [phoQ].
* PMm318_A59200 [phoQ] activates PMm318_A59210 [phoP].
* PMm318_A59210 [phoP] induces expression of arnB, arnC, arnA, arnD, arnT_1/arnT_2, arnE and arnF.
* PMm318_A57530 [cpxR] induces expression of PMm318_A11540 [amiABC]/PMm318_A16900 [amiABC], PMm318_A28440 [ldtA_B_C_E], PMm318_A25410 [degP] and PMm318_A12460 [dsbA].
* mexV group (mexV, PMm318_A24580 [acrA], PMm318_A41100 [acrA], PMm318_A43520 [acrA]) binds mexW group (mexW, PMm318_A24570 [acrB], PMm318_A41090 [acrB], PMm318_A43530 [acrB]).
* The complex of mexV group + mexW group binds PMm318_A16600 [tolC].
* lpxA activates KDO2-lipid A.

Genes
* PMm318_A59200: ATP-binding protein [K07637; EC 2.7.13.3]
* PMm318_A59210: response regulator [K07660]
* arnB (PMm318_A41470): (GenBank) UDP-4-amino-4-deoxy-L-arabinose aminotransferase [K07806; EC 2.6.1.87]
* arnC (PMm318_A41460): (GenBank) undecaprenyl-phosphate 4-deoxy-4-formamido-L-arabinose transferase [K10012; EC 2.4.2.53]
* arnA (PMm318_A41450): (GenBank) bifunctional UDP-4-amino-4-deoxy-L-arabinose formyltransferase/UDP-glucuronic acid oxidase ArnA [K10011; EC 2.1.2.13, 1.1.1.305]
* arnD (PMm318_A41440): (GenBank) 4-deoxy-4-formamido-L-arabinose-phosphoundecaprenol deformylase [K13014; EC 3.5.1.-]
* arnT_1 (PMm318_A41430): (GenBank) lipid IV(A) 4-amino-4-deoxy-L-arabinosyltransferase [K07264; EC 2.4.2.43]
* arnT_2 (PMm318_A41520): (GenBank) lipid IV(A) 4-amino-4-deoxy-L-arabinosyltransferase [K07264; EC 2.4.2.43]
* arnE (PMm318_A41420): (GenBank) 4-amino-4-deoxy-L-arabinose-phosphoundecaprenol flippase subunit ArnE [K12962]
* arnF (PMm318_A41410): (GenBank) 4-amino-4-deoxy-L-arabinose-phosphoundecaprenol flippase subunit ArnF [K12963]
* PMm318_A26090: phosphoethanolamine--lipid
* PMm318_A57530: response regulator transcription factor [K07662]
* PMm318_A11540: N-acetylmuramoyl-L-alanine amidase [K01448; EC 3.5.1.28]
* PMm318_A16900: N-acetylmuramoyl-L-alanine amidase [K01448; EC 3.5.1.28]
* PMm318_A28440: L,D-transpeptidase family protein [K19236]
* PMm318_A25410: DegQ family serine endoprotease [K04771; EC 3.4.21.107]
* PMm318_A12460: thiol:disulfide interchange protein DsbA/DsbL [K03673; EC 1.8.4.15]
* PMm318_A58780: peptidylprolyl isomerase
* mexV (PMm318_A00870): (GenBank) multidrug efflux RND transporter periplasmic adaptor subunit MexV [K03585]
* PMm318_A24580: efflux RND transporter periplasmic adaptor subunit [K03585]
* PMm318_A41100: efflux RND transporter periplasmic adaptor subunit [K03585]
* PMm318_A43520: efflux RND transporter periplasmic adaptor subunit [K03585]
* mexW (PMm318_A00880): (GenBank) multidrug efflux RND transporter permease subunit MexW [K18138]
* PMm318_A24570: efflux RND transporter permease subunit [K18138]
* PMm318_A41090: efflux RND transporter permease subunit [K18138]
* PMm318_A43530: efflux RND transporter permease subunit [K18138]
* PMm318_A16600: TolC family outer membrane protein [K12340]
* lpxA (PMm318_A23400): (GenBank) acyl-ACP--UDP-N-acetylglucosamine O-acyltransferase [K00677; EC 2.3.1.129]
* mprF (PMm318_A23860): (GenBank) bifunctional lysylphosphatidylglycerol flippase/synthetase MprF [K14205; EC 2.3.2.3]
